L-isoleucine biosynthesis in Tomitella fengzijianii

Class: Amino-acid biosynthesis. Proteins placed by automatic annotation (unreviewed entries).

Sub-pathway: 2-oxobutanoate from L-threonine
Step 1 of 1: threonine ammonia-lyase (EC 4.3.1.19). Genes: ilvA (FO059_11690, A0A516X8D7)
  L-threonine = 2-oxobutanoate + NH4(+) [RHEA:22108]

Sub-pathway: L-isoleucine from 2-oxobutanoate
Step 1 of 4: acetolactate synthase (EC 2.2.1.6). Genes: FO059_01090 (A0A516WZE3), FO059_08520 (A0A516X2Q6), ilvN (FO059_10940, A0A516X3T4), FO059_10945 (A0A516X424)
  2 pyruvate + H(+) = (2S)-2-acetolactate + CO2 [RHEA:25249]
Step 2 of 4: ketol-acid reductoisomerase (NADP(+)) (EC 1.1.1.86); ketol-acid reductoisomerase [NAD(P)(+)] (EC 1.1.1.383). Genes: ilvC (FO059_10935, A0A516X8A7)
  (2R)-2,3-dihydroxy-3-methylbutanoate + NADP(+) = (2S)-2-acetolactate + NADPH + H(+) [RHEA:22068]
  (2R,3R)-2,3-dihydroxy-3-methylpentanoate + NADP(+) = (S)-2-ethyl-2-hydroxy-3-oxobutanoate + NADPH + H(+) [RHEA:13493]
Step 3 of 4: dihydroxy-acid dehydratase (EC 4.2.1.9). Genes: ilvD (FO059_10955, A0A516X3T9)
  (2R)-2,3-dihydroxy-3-methylbutanoate = 3-methyl-2-oxobutanoate + H2O [RHEA:24809]
  (2R,3R)-2,3-dihydroxy-3-methylpentanoate = (S)-3-methyl-2-oxopentanoate + H2O [RHEA:27694]
Step 3 of 4: dihydroxy-acid dehydratase (EC 4.2.1.9). Genes: ilvD (FO059_15980, A0A516X661)
  (2R,3R)-2,3-dihydroxy-3-methylpentanoate = (S)-3-methyl-2-oxopentanoate + H2O [RHEA:27694]
  (2R)-2,3-dihydroxy-3-methylbutanoate = 3-methyl-2-oxobutanoate + H2O [RHEA:24809]
Step 4 of 4: branched-chain-amino-acid transaminase (EC 2.6.1.42). Genes: FO059_12040 (A0A516X5G1)
  L-isoleucine + 2-oxoglutarate = (S)-3-methyl-2-oxopentanoate + L-glutamate [RHEA:24801]
  L-leucine + 2-oxoglutarate = 4-methyl-2-oxopentanoate + L-glutamate [RHEA:18321]
  L-valine + 2-oxoglutarate = 3-methyl-2-oxobutanoate + L-glutamate [RHEA:24813]
